Glutathione metabolism in Monodelphis domestica

Class: Sulfur metabolism. Proteins placed by automatic annotation (unreviewed entries).

Member: gamma-glutamyltransferase (EC 2.3.2.2); glutathione gamma-glutamate hydrolase (EC 3.4.19.13). Genes: ENSMODG00000002630.4 (F7FUB4)
  an N-terminal (5-L-glutamyl)-[peptide] + an alpha-amino acid = 5-L-glutamyl amino acid + an N-terminal L-alpha-aminoacyl-[peptide] [RHEA:23904]
  glutathione + H2O = L-cysteinylglycine + L-glutamate [RHEA:28807]
  an S-substituted glutathione + H2O = an S-substituted L-cysteinylglycine + L-glutamate [RHEA:59468]
Member: glutathione gamma-glutamate hydrolase (EC 3.4.19.13); gamma-glutamyltransferase (EC 2.3.2.2); leukotriene-C4 hydrolase (EC 3.4.19.14). Genes: ENSMODG00000000334.3 (F6VDK3)
  an S-substituted glutathione + H2O = an S-substituted L-cysteinylglycine + L-glutamate [RHEA:59468]
  an N-terminal (5-L-glutamyl)-[peptide] + an alpha-amino acid = 5-L-glutamyl amino acid + an N-terminal L-alpha-aminoacyl-[peptide] [RHEA:23904]
  glutathione + H2O = L-cysteinylglycine + L-glutamate [RHEA:28807]
  leukotriene C4 + H2O = leukotriene D4 + L-glutamate [RHEA:31563]
  S-[(2E,6E,10E)-geranylgeranyl]-L-glutathione + H2O = S-[(2E,6E,10E)-geranylgeranyl]-L-cysteinylglycine + L-glutamate [RHEA:65120]
Member: glutathione gamma-glutamate hydrolase (EC 3.4.19.13); gamma-glutamyltransferase (EC 2.3.2.2); leukotriene-C4 hydrolase (EC 3.4.19.14). Genes: ENSMODG00000000334.3 (A0A5F8G9E1)
  an S-substituted glutathione + H2O = an S-substituted L-cysteinylglycine + L-glutamate [RHEA:59468]
  glutathione + H2O = L-cysteinylglycine + L-glutamate [RHEA:28807]
  an N-terminal (5-L-glutamyl)-[peptide] + an alpha-amino acid = 5-L-glutamyl amino acid + an N-terminal L-alpha-aminoacyl-[peptide] [RHEA:23904]
  leukotriene C4 + H2O = leukotriene D4 + L-glutamate [RHEA:31563]
  S-[(2E,6E,10E)-geranylgeranyl]-L-glutathione + H2O = S-[(2E,6E,10E)-geranylgeranyl]-L-cysteinylglycine + L-glutamate [RHEA:65120]
